Malonyl-CoA biosynthesis in Chryseobacterium salivictor

Class: Lipid metabolism. Proteins placed by automatic annotation (unreviewed entries).

Sub-pathway: malonyl-CoA from acetyl-CoA
Step 1 of 1: biotin carboxylase (EC 6.3.4.14). Genes: accC (NBC122_01347, A0A4V1AL14)
  N(6)-biotinyl-L-lysyl-[protein] + hydrogencarbonate + ATP = N(6)-carboxybiotinyl-L-lysyl-[protein] + ADP + phosphate + H(+) [RHEA:13501]
Step 1 of 1: acetyl-CoA carboxytransferase (EC 2.1.3.15). Genes: accD (NBC122_01013, A0A4P6ZEJ1), accA (NBC122_01361, A0A4P6ZF10)
  N(6)-carboxybiotinyl-L-lysyl-[protein] + acetyl-CoA = N(6)-biotinyl-L-lysyl-[protein] + malonyl-CoA [RHEA:54728]
